Pathway: Fluid shear stress and atherosclerosis - Sus scrofa (pig)
KEGG pathway ssc05418
Organism: Sus scrofa (pig) (Eukaryotes > Animals > Mammals > Artiodactyla)
Derived from the reference map by orthology, which does not show that the pathway is active here.
Class: Human Diseases > Cardiovascular disease

Shear stress represents the frictional force that the flow of blood exerts at the endothelial surface of the vessel wall and plays a central role in vascular biology and contributes to the progress of atherosclerosis. Sustained laminar flow with high shear stress upregulates expressions of endothelial cell (EC) genes and proteins that are protective against atherosclerosis. The key shear stress-induced transcription factors that govern the expression of these genes are Kruppel-like factor 2 (KLF2) and nuclear factor erythroid 2-like 2 (Nrf2). On the other hand, disturbed flow with associated reciprocating, low shear stress generally upregulates the EC genes and proteins that promote oxidative and inflammatory states in the artery wall, resulting in atherogenesis. Important transcriptional events that reflect this condition of ECs in disturbed flow include the activation of activator protein 1 (AP-1) and nuclear factor kappaB (NF-kappaB).

Interactions and regulation (reference wiring, genes placed by orthology)
* Tetrahydrobiopterin is linked to NOS3 (relation type not given).
* NOS3 activates Nitric oxide.
* Heparan sulfate/Chondroitin sulfate/Hyaluronate binds GPC1 group (GPC1, SDC1, SDC2, SDC4).
* GPC1 group indirectly activates the complex of NOS3 + CAV1/CAV2/CAV3 + CALM1 group (CALM1, CALML4, CALM2, CALML6, CALML5, CALM3) + HSP90AB1/HSP90AA1/HSP90B1.
* Calcium cation indirectly activates NOS3.
* KEAP1 dissociates from NFE2L2.
* NFE2L2 induces expression of HMOX1, GSTT4 group (GSTT4, GSTO2, GSTA4, GSTM3, MGST2, GSTO1, MGST1, GSTA1, MGST3, 100153094 [GST], 100510917 [GST], 100526118 [GST], 106510200 [GST], 110260348 [GST], 110260350 [GST], 780435 [GST], 100739163 [GSTP], 100739508 [GSTP]), NQO1, SQSTM1, TXN2/TXN, NOS3, NPPC, ASS1, THBD and PLAT.
* PECAM1 indirectly activates PIK3CD group (PIK3CD, PIK3CA, PIK3CB, PIK3CG, PIK3R3, PIK3R1, PIK3R2, PIK3R5).
* PIK3CD group indirectly activates AKT1/AKT2/AKT3 and ITGA2B/ITGAV/ITGB3.
* AKT1/AKT2/AKT3 activates NOS3 by phosphorylation.
* ITGA2B/ITGAV/ITGB3 activates SRC.
* SRC activates PTK2 by phosphorylation.
* PTK2 indirectly activates AKT1/AKT2/AKT3.
* PTK2 activates ARHGEF2.
* ARHGEF2 activates RHOA.
* RHOA activates ACTG1/ACTB.
* The complex of CDH5 + KDR + CTNNB1 indirectly activates PRKAA1/PRKAA2 and PIK3CD group.
* MAP2K5 activates MAPK7 by phosphorylation.
* MAPK7 activates NFE2L2 by phosphorylation.
* MEF2A/MEF2C induces expression of KLF2.
* KLF2 induces expression of HMOX1, GSTT4 group, NQO1, SQSTM1, TXN2/TXN, NOS3, NPPC, ASS1, THBD and PLAT.
* KLF2 binds NFKB1/RELA.
* NFKB1/RELA induces expression of MMP2/MMP9, CTSL/CTSV, CCL2, VCAM1, ICAM1, SELE, TNF, IL1A/IL1B2/IL1B, IFNG, PDGFA, EDN1 and VEGFA.
* NFE2L2 indirectly activates DUSP1.
* DUSP1 inhibits MAPK10/MAPK9/MAPK8 and MAPK13 group (MAPK13, MAPK14, MAPK11, MAPK12) by phosphorylation.
* MAPK13 group activates FOS/JUN by phosphorylation.
* FOS/JUN induces expression of MMP2/MMP9, CTSL/CTSV, CCL2, VCAM1, ICAM1, SELE, TNF, IL1A/IL1B2/IL1B, IFNG, PDGFA, EDN1 and VEGFA.
* MAPK10/MAPK9/MAPK8 activates FOS/JUN by phosphorylation.
* The complex of CDH5 + PECAM1 + KDR indirectly activates ITGAV/ITGB3.
* ITGAV/ITGB3 indirectly activates NFKB1/RELA.
* TNFRSF1A indirectly activates MAP3K7 and MAP3K5.
* MAP3K7 activates IKBKG/CHUK/IKBKB by phosphorylation.
* IKBKG/CHUK/IKBKB indirectly activates NFKB1/RELA.
* MAP3K5 activates MAP2K4/MAP2K7 and MAP2K4/MAP2K6 by phosphorylation.
* MAP2K4/MAP2K6 activates MAPK13 group by phosphorylation.
* MAP2K4/MAP2K7 activates MAPK10/MAPK9/MAPK8 by phosphorylation.
* IL1R1/IL1R2 indirectly activates MAP3K7 and MAP3K5.
* TP53 binds SUMO1 group (SUMO1, SUMO4, SUMO3, SUMO2, 100737265 [SUMO]).
* BMP4 activates BMPR2 group (BMPR2, ACVR2A, ACVR2B, ACVR1, BMPR1A, BMPR1B).
* BMPR2 group indirectly activates the complex of NOX1 + CYBA + NCF1 + NCF2 + RAC1/RAC2/RAC3.
* The complex of NOX1 + CYBA + NCF1 + NCF2 + RAC1/RAC2/RAC3 indirectly activates Superoxide.
* Peroxynitrite indirectly activates PRKCZ.
* PRKCZ inhibits MAPK7 by phosphorylation.
* PRKCZ binds PIAS4.
* The complex of PIAS4 + PRKCZ activates the complex of TP53 + SUMO1 group.
* TP53 indirectly inhibits BCL2.

Genes
* NQO1 (100286873): NAD(P)H dehydrogenase [quinone] 1 [K00355; EC 1.6.5.2]
* HMOX1 (445512): heme oxygenase 1 [K00510; EC 1.14.14.18]
* GSTT4 (100151901): glutathione S-transferase theta-4 [K00799; EC 2.5.1.18]
* GSTO2 (100152209): glutathione S-transferase omega-2 [K00799; EC 2.5.1.18]
* GSTA4 (100152951): glutathione S-transferase A4 [K00799; EC 2.5.1.18]
* 100153094: glutathione S-transferase theta-1 [K00799; EC 2.5.1.18]
* 100510917: glutathione S-transferase A4 [K00799; EC 2.5.1.18]
* GSTM3 (100514231): glutathione S-transferase Mu 3 [K00799; EC 2.5.1.18]
* 100526118: glutathione S-transferase A1-like [K00799; EC 2.5.1.18]
* MGST2 (100622296): microsomal glutathione S-transferase 2 [K00799; EC 2.5.1.18]
* 106510200: glutathione S-transferase Mu 1 [K00799; EC 2.5.1.18]
* 110260348: glutathione S-transferase Mu 1-like isoform X1 [K00799; EC 2.5.1.18]
* 110260350: LOW QUALITY PROTEIN: glutathione S-transferase Mu 1-like [K00799; EC 2.5.1.18]
* GSTO1 (397117): glutathione S-transferase omega-1 [K00799; EC 2.5.1.18]
* MGST1 (397567): microsomal glutathione S-transferase 1 [K00799; EC 2.5.1.18]
* GSTA1 (397682): glutathione S-transferase alpha M14 [K00799; EC 2.5.1.18]
* MGST3 (733607): microsomal glutathione S-transferase 3 [K00799; EC 2.5.1.18]
* 780435: glutathione S-transferase mu 2 [K00799; EC 2.5.1.18]
* PIK3CD (100518131): phosphatidylinositol 4,5-bisphosphate 3-kinase catalytic subunit delta isoform isoform X1 [K00922; EC 2.7.1.153]
* PIK3CA (100621789): phosphatidylinositol 4,5-bisphosphate 3-kinase catalytic subunit alpha isoform [K00922; EC 2.7.1.153]
* PIK3CB (100622559): phosphatidylinositol 4,5-bisphosphate 3-kinase catalytic subunit beta isoform isoform X1 [K00922; EC 2.7.1.153]
* PIK3CG (396979): phosphatidylinositol 4,5-bisphosphate 3-kinase catalytic subunit gamma isoform [K00922; EC 2.7.1.153]
* PLAT (397121): tissue-type plasminogen activator precursor [K01343; EC 3.4.21.68]
* CTSL (100515919): cathepsin L1 [K01365; EC 3.4.22.15]
* CTSV (396926): cathepsin L1 precursor [K01365; EC 3.4.22.15]
* MMP2 (397391): 72 kDa type IV collagenase precursor [K01398; EC 3.4.24.24]
* MMP9 (654325): matrix metalloproteinase-9 precursor [K01403; EC 3.4.24.35]
* ASS1 (414411): argininosuccinate synthase [K01940; EC 6.3.4.5]
* CTNNB1 (397657): catenin beta-1 [K02105]
* BCL2 (100049703): apoptosis regulator Bcl-2 isoform X1 [K02161]
* CALM1 (100154056): calmodulin [K02183]
* CALML4 (100519528): calmodulin-like 4 [K02183]
* CALM2 (100522926): calmodulin [K02183]
* CALML6 (100623661): LOW QUALITY PROTEIN: calmodulin-like protein 6 [K02183]
* CALML5 (100738118): calmodulin-like protein 5 [K02183]
* CALM3 (396838): calmodulin [K02183]
* NFKB1 (751869): nuclear factor NF-kappa-B p105 subunit [K02580]
* PIK3R3 (100511937): phosphatidylinositol 3-kinase regulatory subunit gamma isoform X1 [K02649]
* PIK3R1 (100623707): phosphatidylinositol 3-kinase regulatory subunit alpha isoform X2 [K02649]
* PIK3R2 (100739510): phosphatidylinositol 3-kinase regulatory subunit beta [K02649]
* PIK3R5 (396851): phosphoinositide 3-kinase regulatory subunit 5 [K02649]
* TNF (397086): tumor necrosis factor [K03156]
* TNFRSF1A (397020): tumor necrosis factor receptor superfamily member 1A precursor [K03158]
* TXN2 (100158080): thioredoxin, mitochondrial [K03671]
* TXN (397581): thioredoxin [K03671]
* THBD (100157642): thrombomodulin precursor [K03907]
* HSP90AB1 (396742): heat shock protein HSP 90-beta [K04079]
* HSP90AA1 (397028): heat shock protein HSP 90-alpha [K04079]
* PDGFA (100519764): platelet-derived growth factor subunit A isoform X5 [K04359]
* FOS (100144486): proto-oncogene c-Fos [K04379]
* IL1A (397094): interleukin-1 alpha precursor [K04383]
* IL1R1 (100626904): interleukin-1 receptor type 1 isoform X1 [K04386]
* IL1R2 (100628112): interleukin-1 receptor type 2 precursor [K04387]
* RAC1 (100627149): ras-related C3 botulinum toxin substrate 1 [K04392]
* MAP3K5 (100622769): mitogen-activated protein kinase kinase kinase 5 isoform X1 [K04426; EC 2.7.11.25]
* MAP3K7 (100135663): mitogen-activated protein kinase kinase kinase 7 [K04427; EC 2.7.11.25]
* MAP2K4 (100520100): dual specificity mitogen-activated protein kinase kinase 4 isoform X2 [K04430; EC 2.7.12.2]
* MAP2K7 (100520418): dual specificity mitogen-activated protein kinase kinase 7 isoform X5 [K04431; EC 2.7.12.2]
* MAP2K6 (100625946): dual specificity mitogen-activated protein kinase kinase 6 isoform X1 [K04433; EC 2.7.12.2]
* MAPK10 (100521736): mitogen-activated protein kinase 10 isoform X3 [K04440; EC 2.7.11.24]
* MAPK9 (396609): mitogen-activated protein kinase 9 isoform X4 [K04440; EC 2.7.11.24]
* MAPK8 (396610): mitogen-activated protein kinase 8 isoform X1 [K04440; EC 2.7.11.24]
* MAPK13 (100155841): mitogen-activated protein kinase 13 isoform X1 [K04441; EC 2.7.11.24]
* MAPK14 (100156630): mitogen-activated protein kinase 14 isoform X1 [K04441; EC 2.7.11.24]
* MAPK11 (110260605): mitogen-activated protein kinase 11 isoform X1 [K04441; EC 2.7.11.24]
* MAPK12 (574062): mitogen-activated protein kinase 12 [K04441; EC 2.7.11.24]
* JUN (396913): transcription factor AP-1 [K04448]
* TP53 (397276): cellular tumor antigen p53 [K04451]
* MEF2C (733590): myocyte-specific enhancer factor 2C [K04454]
* AKT1 (100126861): RAC-alpha serine/threonine-protein kinase [K04456; EC 2.7.11.1]
* AKT2 (100127478): RAC-beta serine/threonine-protein kinase [K04456; EC 2.7.11.1]
* AKT3 (100513811): RAC-gamma serine/threonine-protein kinase [K04456; EC 2.7.11.1]
* MAP2K5 (106504229): dual specificity mitogen-activated protein kinase kinase 5 isoform X1 [K04463; EC 2.7.12.2]
* MAPK7 (102164433): mitogen-activated protein kinase 7 isoform X1 [K04464; EC 2.7.11.24]
* CHUK (100135662): inhibitor of nuclear factor kappa-B kinase subunit alpha [K04467; EC 2.7.11.10]
* RHOA (396849): transforming protein RhoA [K04513]
* IL1B2 (396565): interleukin 1, beta [K04519]
* IL1B (397122): interleukin-1 beta precursor [K04519]
* BMP4 (100113425): bone morphogenetic protein 4 precursor [K04662]
* ACVR2A (397282): activin receptor type-2A precursor [K04670; EC 2.7.11.30]
* BMPR2 (100127483): bone morphogenetic protein receptor type-2 precursor [K04671; EC 2.7.11.30]
* BMPR1A (100169652): bone morphogenetic protein receptor type-1A precursor [K04673; EC 2.7.11.30]
* ACVR1 (100152307): activin receptor type-1 isoform X2 [K04675; EC 2.7.11.30]
* IFNG (396991): interferon gamma precursor [K04687]
* RELA (100135665): transcription factor p65 [K04735]
* TRPV4 (100126845): transient receptor potential cation channel subfamily V member 4 [K04973]
* KDR (397311): vascular endothelial growth factor receptor 2 isoform X2 [K05098; EC 2.7.10.1]
* VEGFA (397157): vascular endothelial growth factor A precursor [K05448]
* NFE2L2 (100516343): nuclear factor erythroid 2-related factor 2 isoform X4 [K05638]
* ACTG1 (397653): actin, cytoplasmic 2 [K05692]
* ACTB (414396): actin, cytoplasmic 1 [K05692]
* SRC (100154503): proto-oncogene tyrosine-protein kinase Src isoform X3 [K05704; EC 2.7.10.2]
* PTK2 (102167153): focal adhesion kinase 1 isoform X1 [K05725; EC 2.7.10.2]
* SDC1 (100519770): syndecan-1 precursor [K06257]
* CAV1 (404693): caveolin-1 isoform b [K06278]
* PECAM1 (396941): platelet endothelial cell adhesion molecule precursor [K06471]
* ITGA2B (397059): integrin alpha-IIb precursor [K06476]
* ITGAV (397285): integrin alpha-V precursor [K06487]
* ICAM1 (396750): intercellular adhesion molecule 1 precursor [K06490]
* ITGB3 (397063): integrin beta-3 precursor [K06493]
* SELE (397508): E-selectin precursor [K06494]
* VCAM1 (396925): vascular cell adhesion protein 1 precursor [K06527]
* CDH5 (414737): cadherin-5 precursor [K06533]
* PRKAA1 (100145903): 5'-AMP-activated protein kinase catalytic subunit alpha-1 [K07198; EC 2.7.11.31]
* PRKAA2 (397504): 5'-AMP-activated protein kinase catalytic subunit alpha-2 [K07198; EC 2.7.11.31]
* IKBKB (100101471): inhibitor of nuclear factor kappa-B kinase subunit beta [K07209; EC 2.7.11.10]
* IKBKG (100127355): NF-kappa-B essential modulator [K07210]
* RAC2 (100621675): ras-related C3 botulinum toxin substrate 2 isoform X1 [K07860]
* RAC3 (110255928): ras-related C3 botulinum toxin substrate 3 isoform X1 [K07861]
* NOX1 (100739822): NADPH oxidase 1 isoform X1 [K08008]
* CYBA (397507): cytochrome b-245 light chain [K08009]
* NCF2 (100142665): neutrophil cytosol factor 2 [K08010]
* NCF1 (100134857): neutrophil cytosol factor 1 [K08011]
* GPC1 (100525965): glypican-1 isoform X2 [K08107]
* MEF2A (100037273): myocyte-specific enhancer factor 2A isoform 2 [K09260]
* HSP90B1 (397191): endoplasmin precursor [K09487]
* KEAP1 (100136900): kelch-like ECH-associated protein 1 [K10456]
* SUMO1 (100127139): small ubiquitin-related modifier 1 precursor [K12160]
* SUMO4 (100127140): small ubiquitin-related modifier 4 precursor [K12160]
* SUMO3 (100624225): small ubiquitin-related modifier 3 [K12160]
* 100737265: small ubiquitin-related modifier 1-like [K12160]
* SUMO2 (397044): small ubiquitin-related modifier 2 precursor [K12160]
* NPPC (493772): C-type natriuretic peptide precursor [K12336]
* ARHGEF2 (100145887): rho guanine nucleotide exchange factor 2 [K12791]
* CAV2 (100125375): caveolin-2 [K12958]
* CAV3 (641358): caveolin-3 [K12959]
* NOS3 (397557): nitric oxide synthase, endothelial [K13242; EC 1.14.13.39]
* BMPR1B (396691): bone morphogenetic protein receptor type-1B [K13578; EC 2.7.11.30]
* ACVR2B (448845): activin receptor type-2B precursor [K13596; EC 2.7.11.30]
* SQSTM1 (100518718): sequestosome-1 isoform X1 [K14381]
* CCL2 (397422): C-C motif chemokine 2 precursor [K14624]
* PIAS4 (100624971): E3 SUMO-protein ligase PIAS4 [K16065; EC 2.3.2.27]
* SDC2 (100152754): syndecan-2 precursor [K16336]
* SDC4 (397528): syndecan-4 precursor [K16338]
* EDN1 (396915): endothelin-1 preproprotein [K16366]
* MIR10B (100498711): microRNA 10 [K16864]
* MIR10A (100498783): microRNA 10 [K16864]
* KLF2 (100174959): Krueppel-like factor 2 [K17845]
* PRKCZ (100533200): protein kinase C zeta type [K18952; EC 2.7.11.13]
* DUSP1 (100522469): dual specificity protein phosphatase 1 [K21278; EC 3.1.3.16, 3.1.3.48]
* 100739163: glutathione S-transferase P-like isoform X1 [K23790; EC 2.5.1.18]
* 100739508: glutathione S-transferase P-like [K23790; EC 2.5.1.18]
